MapMan bin: Protein translocation > nucleus > nucleocytoplasmic transport > cargo receptor activities > transport karyopherin (XPO5)
Species: Schrenkiella parvula
Database: MapMan bin assignment (PLAZA 5.0)
Identifier: 23.5.1.2.13
Parent bin: Protein translocation > nucleus > nucleocytoplasmic transport > cargo receptor activities

Genes assigned to this bin (2):
- Sp3g03870
- Sp2g20420
